MapMan bin: RNA processing > organelle machinery > RNA modification > C-to-U RNA editing > PPR-type RNA editing factor activities > RNA editing factor (DOT4)
Species: Aquilegia oxysepala
Database: MapMan bin assignment (PLAZA 5.0)
Identifier: 16.11.3.3.4.59
Parent bin: RNA processing > organelle machinery > RNA modification > C-to-U RNA editing > PPR-type RNA editing factor activities

Genes assigned to this bin (1):
- Aqoxy4G00275
